EMBL GEMs Croceicoccus naphthovorans PQ 2: Folate Metabolism
Organism: Croceicoccus naphthovorans PQ 2
14 reactions and 10 genes.
The model file names no subsystems; reactions are grouped by the subsystem or pathway that their identifiers have in BiGG, VMH, KEGG or MetaCyc, so a group may be only a fragment of its pathway.

1. Glycolaldehyde dehydrogenase (GCALDD), EC 1.2.1.21
   Glycolaldehyde + H2O + Nicotinamide adenine dinucleotide → Glycolate + 2 H+ + Nicotinamide adenine dinucleotide - reduced  (cytosol)
   Genes: WP_047821676.1

2. 2-amino-4-hydroxy-6-hydroxymethyldihydropteridine diphosphokinase (HPPK)
   ATP + 2 Amino 4 hydroxy 6 hydroxymethyl 7 8 dihydropteridine → AMP + H+ + 2 Amino 4 hydroxy 6 hydroxymethyl 7 8 dihydropteridine diphosphate  (cytosol)
   Genes: WP_047819999.1

3. Dihydropteroate synthase (FOLD3), EC 2.5.1.15
   4-Aminobenzoate + 2 Amino 4 hydroxy 6 hydroxymethyl 7 8 dihydropteridine diphosphate → Dihydropteroate + Diphosphate  (cytosol)
   Genes: WP_047819999.1 or WP_047820853.1

4. Methylenetetrahydrofolate dehydrogenase (NADP) (MTHFD), EC 1.5.1.5
   5,10-Methylenetetrahydrofolate + Nicotinamide adenine dinucleotide phosphate ⇌ 5,10-Methenyltetrahydrofolate + Nicotinamide adenine dinucleotide phosphate - reduced  (cytosol)
   Genes: WP_047819847.1

5. Methenyltetrahydrofolate cyclohydrolase (MTHFC), EC 3.5.4.9
   H2O + 5,10-Methenyltetrahydrofolate ⇌ 10-Formyltetrahydrofolate + H+  (cytosol)
   Genes: WP_047819847.1

6. Formyltetrahydrofolate deformylase (FTHFD), EC 3.5.1.10
   10-Formyltetrahydrofolate + H2O → Formate + H+ + 5,6,7,8-Tetrahydrofolate  (cytosol)
   Genes: WP_047821317.1

7. Tetrahydrofolate aminomethyltransferase (THFAT), EC 2.1.2.10
   H2O + 5,10-Methenyltetrahydrofolate → 5-Formyltetrahydrofolate + H+  (cytosol)
   Genes: WP_047820464.1

8. Aminomethyltransferase (FOMETRi), EC 2.1.2.10
   5-Formyltetrahydrofolate + H+ → H2O + 5,10-Methenyltetrahydrofolate  (cytosol)
   Genes: WP_082134835.1

9. 5-Formyltetrahydrofolate (GLUFT), EC 2.1.2.5
   5-Formyltetrahydrofolate + L-Glutamate + H+ → 5,6,7,8-Tetrahydrofolate + N-Formyl-L-glutamate  (cytosol)

10. Methylenetetrahydrofolate dehydrogenase  NAD (MTHFD2i), EC 1.5.1.15
   5,10-Methylenetetrahydrofolate + Nicotinamide adenine dinucleotide → 5,10-Methenyltetrahydrofolate + Nicotinamide adenine dinucleotide - reduced  (cytosol)
   Genes: WP_047822689.1

11. 5,10-methylenetetrahydrofolate reductase (NADH) (MTHFR2), EC 1.5.1.20
   2 H+ + 5,10-Methylenetetrahydrofolate + Nicotinamide adenine dinucleotide - reduced → 5-Methyltetrahydrofolate + Nicotinamide adenine dinucleotide  (cytosol)
   Genes: WP_047822629.1

12. 5,10-methylenetetrahydrofolate reductase (NADH) (MTHFR2_1), EC 1.5.1.20
   H+ + 5,10-Methylenetetrahydrofolate + Nicotinamide adenine dinucleotide - reduced → 5-Methyltetrahydrofolate + Nicotinamide adenine dinucleotide  (cytosol)
   Genes: WP_047822629.1

13. Dihydrofolate reductase (DHFOR2)
   7,8-Dihydrofolate + Nicotinamide adenine dinucleotide phosphate ⇌ Nicotinamide adenine dinucleotide phosphate - reduced + Folate  (cytosol)

14. Folate reductase (FOLR2), EC 1.5.1.3
   Nicotinamide adenine dinucleotide phosphate - reduced + Folate → 7,8-Dihydrofolate + Nicotinamide adenine dinucleotide phosphate  (cytosol)
   Genes: WP_047819634.1

Genes: WP_047819999.1, WP_047820853.1, WP_047819634.1, WP_082134835.1, WP_047821317.1, WP_047821676.1, WP_047819847.1, WP_047822689.1, WP_047822629.1, WP_047820464.1